One subsystem of AGORA2 Enterococcus gallinarum ERR2221324, a genome-scale metabolic model of Enterococcus gallinarum ERR2221324, version 2.01: 4 reactions and 4 genes.

1. lacaldehyde reductase (S-propane-1,2-diol forming), EC 1.1.1.77
   H+ + (S)-lactaldehyde + NADH ⇌ (S)-propane-1,2-diol + NAD+  (cytosol)
   Genes: ERR2221324.contigs.RAST.CDS.1688
   Rhea 15936; KEGG R02258; MetaNetX MNXR95714

2. Phosphoglycolate Phosphatase, EC 3.1.3.18
   2-phosphonatoglycolate(3-) + H2O → glycolate + phosphate  (cytosol)
   Genes: ERR2221324.contigs.RAST.CDS.3329 or ERR2221324.contigs.RAST.CDS.169
   MetaNetX MNXR4193

3. tartronate semialdehyde reductase irreversible
   2-Hydroxy-3-oxopropanoate + H+ + NADH → D-glycerate + NAD+  (cytosol)
   Genes: ERR2221324.contigs.RAST.CDS.2678

4. tartronate semialdehyde reductase, NADP, EC 1.1.1.60
   2-Hydroxy-3-oxopropanoate + H+ + NADPH ⇌ D-glycerate + NADP+  (cytosol)
   Genes: ERR2221324.contigs.RAST.CDS.2678
   MetaNetX MNXR6034

Genes: ERR2221324.contigs.RAST.CDS.1688, ERR2221324.contigs.RAST.CDS.3329, ERR2221324.contigs.RAST.CDS.169, ERR2221324.contigs.RAST.CDS.2678

Subsystem: Glyoxylate and dicarboxylate metabolism